L-phenylalanine biosynthesis in Thauera phenylacetica B4P

Class: Amino-acid biosynthesis. Proteins placed by automatic annotation (unreviewed entries).

Sub-pathway: phenylpyruvate from prephenate
Step 1 of 1: prephenate dehydratase (EC 4.2.1.51); chorismate mutase (EC 5.4.99.5). Genes: C667_09548 (N6ZSK1)
  prephenate + H(+) = 3-phenylpyruvate + CO2 + H2O [RHEA:21648]
  chorismate = prephenate [RHEA:13897]
